One subsystem of Flavobacterium_frigidarium_S25_bc21__testmultiplegenomes.RAST.fbamodel (TheMEMOLab/SalmonMicrobialGenomeAtlas_SMGA), a genome-scale metabolic model of Flavobacterium frigidarium: 10 reactions and 6 genes.
The model file names no subsystems; reactions are grouped by the subsystem or pathway that their identifiers have in BiGG, VMH, KEGG or MetaCyc, so a group may be only a fragment of its pathway.

reaction | equation | compartment | EC | gene rule | PMID
Mevalonate NADP plus oxidoreductase CoA acylating | 2 NADPH + 2 H+ + HMG-CoA → 2 NADP + CoA + Mevalonic acid | cytosol_0 | 1.1.1.34 | Flavobacterium_frigidarium_S25_bc21__testmultiplegenomes.RAST.CDS.1285 | -
ATP:(R)-mevalonate 5-phosphotransferase | ATP + Mevalonic acid → ADP + H+ + 5-phosphomevalonate | cytosol_0 | 2.7.1.36 | Flavobacterium_frigidarium_S25_bc21__testmultiplegenomes.RAST.CDS.1286 | -
ATP:(R)-5-phosphomevalonate phosphotransferase | ATP + H+ + 5-phosphomevalonate → ADP + 5-diphosphomevalonate | cytosol_0 | 2.7.4.2 | Flavobacterium_frigidarium_S25_bc21__testmultiplegenomes.RAST.CDS.1324 | -
ATP R 5 diphosphomevalonate carboxy lyase adding ATP isopentenyl diphosphate forming | ATP + 5-diphosphomevalonate → ADP + Phosphate + CO2 + Isopentenyldiphosphate | cytosol_0 | 4.1.1.33 | Flavobacterium_frigidarium_S25_bc21__testmultiplegenomes.RAST.CDS.1321 | -
trans trans Farnesyl diphosphate isopentenyl diphosphate farnesyltranstransferase | Isopentenyldiphosphate + Farnesyldiphosphate → PPi + H+ + Geranylgeranyl diphosphate | cytosol_0 | 2.5.1.29 | Flavobacterium_frigidarium_S25_bc21__testmultiplegenomes.RAST.CDS.1497 | -
Isopentenyl-diphosphate delta3-delta2-isomerase | Isopentenyldiphosphate ⇌ DMAPP | cytosol_0 | 5.3.3.2 | Flavobacterium_frigidarium_S25_bc21__testmultiplegenomes.RAST.CDS.1046 | -
Dimethylallyl-diphosphate:isopentenyl-diphosphate | DMAPP + Isopentenyldiphosphate → H+ + Geranyldiphosphate + PPi | cytosol_0 | 2.5.1.1 | unknown gene | -
Geranyl-diphosphate:isopentenyl-diphosphate geranyltrans-transferase | Geranyldiphosphate + Isopentenyldiphosphate → H+ + Farnesyldiphosphate + PPi | cytosol_0 | 2.5.1.10 | unknown gene | -
(2E,6E)-farnesyl-diphosphate:isopentenyl-diphosphate farnesyltranstransferase (adding 4 isopentenyl units) | 4 Isopentenyldiphosphate + Farnesyldiphosphate → 4 PPi + all-trans-Heptaprenyl diphosphate + 4 H+ | cytosol_0 | 2.5.1.30 | unknown gene | -
2E 6E farnesyl diphosphate isopentenyl diphosphate cistransferase adding 8 isopentenyl units | trans,trans,cis-Geranylgeranyl diphosphate + 7 Isopentenyldiphosphate → 7 H+ + 7 PPi + Bactoprenyl diphosphate | cytosol_0 | 2.5.1.31 | unknown gene | -

Genes: Flavobacterium_frigidarium_S25_bc21__testmultiplegenomes.RAST.CDS.1497, Flavobacterium_frigidarium_S25_bc21__testmultiplegenomes.RAST.CDS.1046, Flavobacterium_frigidarium_S25_bc21__testmultiplegenomes.RAST.CDS.1285, Flavobacterium_frigidarium_S25_bc21__testmultiplegenomes.RAST.CDS.1321, Flavobacterium_frigidarium_S25_bc21__testmultiplegenomes.RAST.CDS.1286, Flavobacterium_frigidarium_S25_bc21__testmultiplegenomes.RAST.CDS.1324

Subsystem: Terpenoid backbone biosynthesis